AGORA2 Turicibacter sanguinis ERR1022323: Propanoate metabolism
Organism: Turicibacter sanguinis ERR1022323
6 reactions and 16 genes.

- Acetoacetate + ATP + Coenzyme A → Acetoacetyl-CoA + AMP + Diphosphate in the cytosol. Acetoacetyl Coenzyme A:Acetate Coa-Transferase (EC 6.2.1.16), encoded by unknown gene and (ERR1022323.contigs.RAST.CDS.3328 or ERR1022323.contigs.RAST.CDS.2750 or ERR1022323.contigs.RAST.CDS.2887 or ERR1022323.contigs.RAST.CDS.3590 or ERR1022323.contigs.RAST.CDS.1389 or ERR1022323.contigs.RAST.CDS.5812 or ERR1022323.contigs.RAST.CDS.6182). Rhea 16120; KEGG R01357; MetaNetX MNXR95136.
- Succinyl-CoA ⇌ (R)-methylmalonyl-CoA(5-) in the cytosol. Methylmalonyl-CoA mutase (EC 5.4.99.2), encoded by ERR1022323.contigs.RAST.CDS.4309 or ERR1022323.contigs.RAST.CDS.4308. MetaNetX MNXR3604.
- (R)-methylmalonyl-CoA(5-) ⇌ (S)-methylmalonyl-CoA(5-) in the cytosol. methylmalonyl-CoA epimerase (EC 5.1.99.1), encoded by ERR1022323.contigs.RAST.CDS.4153. MetaNetX MNXR83385.
- 2-Oxobutanoate + Coenzyme A → Formate + Propanoyl-CoA in the cytosol. 2-Oxobutanoate formate lyase (EC 2.3.1.54), encoded by ERR1022323.contigs.RAST.CDS.5903 or ERR1022323.contigs.RAST.CDS.4687. MetaNetX MNXR3938.
- hydrogenphosphate + Propanoyl-CoA → Coenzyme A + Propanoyl phosphate in the cytosol. Phosphate acetyltransferase (EC 2.3.1.8), encoded by ERR1022323.contigs.RAST.CDS.1800 or ERR1022323.contigs.RAST.CDS.5698. MetaNetX MNXR4501.
- ADP + Propanoyl phosphate ⇌ ATP + Propionate in the cytosol. Propionate kinase (EC 2.7.2.1), encoded by ERR1022323.contigs.RAST.CDS.2634 or ERR1022323.contigs.RAST.CDS.5697. MetaNetX MNXR4375.

Genes: ERR1022323.contigs.RAST.CDS.3328, ERR1022323.contigs.RAST.CDS.2750, ERR1022323.contigs.RAST.CDS.2887, ERR1022323.contigs.RAST.CDS.3590, ERR1022323.contigs.RAST.CDS.1389, ERR1022323.contigs.RAST.CDS.5812, ERR1022323.contigs.RAST.CDS.6182, ERR1022323.contigs.RAST.CDS.4153, ERR1022323.contigs.RAST.CDS.4309, ERR1022323.contigs.RAST.CDS.4308, ERR1022323.contigs.RAST.CDS.5903, ERR1022323.contigs.RAST.CDS.4687, ERR1022323.contigs.RAST.CDS.2634, ERR1022323.contigs.RAST.CDS.5697, ERR1022323.contigs.RAST.CDS.1800, ERR1022323.contigs.RAST.CDS.5698